A KEGG organism pathway
Organism: Candidatus Ecksteinia adelgidicola (Prokaryotes > Bacteria > other Gammaproteobacteria > unclassified Gammaproteobacteria)
Projected from a reference pathway through KEGG orthologs, so not all of it need apply to this organism.
Only part of this genome's gene assignments is listed here.

## Genes
htpG (F7X37_00276): molecular chaperone HtpG [K04079]

Name of this pathway: Protein processing in endoplasmic reticulum - Candidatus Ecksteinia adelgidicola
KEGG pathway eag04141
Class: Genetic Information Processing > Folding, sorting and degradation
